# Nicotinate and nicotinamide metabolism - Streptomyces drozdowiczii
KEGG pathway sdrz00760
Organism: Streptomyces drozdowiczii (Prokaryotes > Bacteria > Actinomycetota > Streptomyces)
Genes are placed on KEGG's reference pathway by orthology. The organism may not use every step.
Class: Metabolism > Metabolism of cofactors and vitamins

[NAD biosynthesis, aspartate => quinolinate => NAD (module M00115, complete in this genome)]
Step 1: L-Aspartate => Iminoaspartate. L-Aspartate + NAD+ <=> Iminoaspartate + NADH + H+ (R07410, EC 1.4.1.21). Catalysed by aspartate dehydrogenase: NEH16_24080. Alternatively: L-Aspartate + NADP+ <=> Iminoaspartate + NADPH + H+ (R07407, EC 1.4.1.21). Catalysed by aspartate dehydrogenase: NEH16_24080.
Step 2: Iminoaspartate => Quinolinate. Quinolinate + 2 H2O + Orthophosphate <=> Iminoaspartate + Glycerone phosphate (R04292, EC 2.5.1.72). Catalysed by quinolinate synthase: nadA (NEH16_23340).
Step 3: Quinolinate => Nicotinate D-ribonucleotide. Nicotinate D-ribonucleotide + Diphosphate + CO2 <=> Quinolinate + 5-Phospho-alpha-D-ribose 1-diphosphate (R03348, EC 2.4.2.19). Catalysed by nicotinate-nucleotide pyrophosphorylase (carboxylating): nadC (NEH16_17650).
Step 4: Nicotinate D-ribonucleotide <=> Deamino-NAD+. ATP + Nicotinate D-ribonucleotide <=> Diphosphate + Deamino-NAD+ (R03005, EC 2.7.7.1, 2.7.7.18). Catalysed by nicotinate-nucleotide adenylyltransferase: nadD (NEH16_21555); HTH-type transcriptional regulator, transcriptional repressor of NAD biosynthesis genes: NEH16_25270.
Step 5: Deamino-NAD+ => NAD+. ATP + Deamino-NAD+ + L-Glutamine + H2O <=> AMP + Diphosphate + NAD+ + L-Glutamate (R00257, EC 6.3.5.1). Catalysed by NAD+ synthase (glutamine-hydrolysing): NEH16_22880.

[Further reactions]
* Succinate semialdehyde => Succinate. Succinate semialdehyde + NAD+ + H2O <=> Succinate + NADH + H+ (R00713, EC 1.2.1.16). Catalysed by succinate-semialdehyde dehydrogenase / glutarate-semialdehyde dehydrogenase: NEH16_12240, NEH16_27375, NEH16_29320.
* Succinate semialdehyde => Succinate. Succinate semialdehyde + NADP+ + H2O <=> Succinate + NADPH + H+ (R00714, EC 1.2.1.16, 1.2.1.79). Catalysed by succinate-semialdehyde dehydrogenase / glutarate-semialdehyde dehydrogenase: NEH16_12240, NEH16_27375, NEH16_29320.
* Nicotinate D-ribonucleotide <=> Nicotinate. Nicotinate D-ribonucleotide + Diphosphate + ADP + Orthophosphate <=> Nicotinate + 5-Phospho-alpha-D-ribose 1-diphosphate + ATP + H2O + H+ (R01724, EC 6.3.4.21). Catalysed by nicotinate phosphoribosyltransferase: NEH16_20015.
* Nicotinate D-ribonucleotide => Nicotinate D-ribonucleoside. Nicotinate D-ribonucleotide + H2O <=> Nicotinate D-ribonucleoside + Orthophosphate (R03346, EC 3.1.3.5). Catalysed by 5'-nucleotidase: NEH16_14655; 5'-nucleotidase: NEH16_20460.
* Nicotinate D-ribonucleoside <=> Nicotinate. Nicotinate D-ribonucleoside + Orthophosphate <=> Nicotinate + alpha-D-Ribose 1-phosphate + H+ (R02295, EC 2.4.2.1). Catalysed by purine-nucleoside phosphorylase: NEH16_11695.
* Deamino-NAD+ => Nicotinate D-ribonucleotide. Deamino-NAD+ + H2O <=> AMP + Nicotinate D-ribonucleotide (R03004, EC 3.6.1.22). Catalysed by NAD+ diphosphatase: nudC (NEH16_10490).
* Nicotinamide => Nicotinate. Nicotinamide + H2O <=> Nicotinate + Ammonia (R01268, EC 3.5.1.19). Catalysed by nicotinamidase/pyrazinamidase: NEH16_20010.
* NAD+ => Nicotinamide D-ribonucleotide. NAD+ + H2O <=> AMP + Nicotinamide D-ribonucleotide (R00103, EC 3.6.1.22). Catalysed by NAD+ diphosphatase: nudC.
* Nicotinamide D-ribonucleotide <=> NAD+. ATP + Nicotinamide D-ribonucleotide <=> Diphosphate + NAD+ (R00137, EC 2.7.7.1, 2.7.7.18). Catalysed by nicotinate-nucleotide adenylyltransferase: nadD; HTH-type transcriptional regulator, transcriptional repressor of NAD biosynthesis genes: NEH16_25270.
* NAD+ => NADP+. ATP + NAD+ <=> ADP + NADP+ (R00104, EC 2.7.1.23). Catalysed by NAD+ kinase: NEH16_25195.
* Nicotinamide D-ribonucleotide => Nicotinamide-beta-riboside. Nicotinamide D-ribonucleotide + H2O <=> Nicotinamide-beta-riboside + Orthophosphate (R02323, EC 3.1.3.5). Catalysed by 5'-nucleotidase: NEH16_14655; 5'-nucleotidase: NEH16_20460.
* Nicotinamide-beta-riboside <=> Nicotinamide. Nicotinamide-beta-riboside + Orthophosphate <=> Nicotinamide + alpha-D-Ribose 1-phosphate (R02294, EC 2.4.2.1). Catalysed by purine-nucleoside phosphorylase: NEH16_11695.
* Nicotinamide-beta-riboside => Nicotinamide D-ribonucleotide. ATP + Nicotinamide-beta-riboside <=> ADP + Nicotinamide D-ribonucleotide (R02324, EC 2.7.1.22). Catalysed by HTH-type transcriptional regulator, transcriptional repressor of NAD biosynthesis genes: NEH16_25270.

[Modules complete in this genome]
* NAD biosynthesis, aspartate => quinolinate => NAD (M00115)
